MapMan bin: Cellular respiration > oxidative phosphorylation > NADH dehydrogenase complex > non-core modules > beta subcomplex > component NDUFB11
Species: Pisum sativum
Database: MapMan bin assignment (PLAZA 5.0)
Identifier: 2.4.1.4.2.9
Parent bin: Cellular respiration > oxidative phosphorylation > NADH dehydrogenase complex > non-core modules > beta subcomplex

Genes assigned to this bin (1):
- Psat6g130960
